# Glycolysis / Gluconeogenesis - Pseudomonas putida DOT-T1E
KEGG pathway ppx00010
Organism: Pseudomonas putida DOT-T1E (Prokaryotes > Bacteria > other Gammaproteobacteria > Pseudomonas)
Projected from a reference pathway through KEGG orthologs, so not all of it need apply to this organism.
Class: Metabolism > Carbohydrate metabolism

Glycolysis is the process of converting glucose into pyruvate and generating small amounts of ATP (energy) and NADH (reducing power). It is a central pathway that produces important precursor metabolites: six-carbon compounds of glucose-6P and fructose-6P and three-carbon compounds of glycerone-P, glyceraldehyde-3P, glycerate-3P, phosphoenolpyruvate, and pyruvate. Acetyl-CoA, another important precursor metabolite, is produced by oxidative decarboxylation of pyruvate. When the enzyme genes of this pathway are examined in completely sequenced genomes, the reaction steps of three-carbon compounds from glycerone-P to pyruvate form a conserved core module, which is found in almost all organisms and which sometimes contains operon structures in bacterial genomes. Gluconeogenesis is a synthesis pathway of glucose from noncarbohydrate precursors. It is essentially a reversal of glycolysis with minor variations of alternative paths.

[Gluconeogenesis, oxaloacetate => fructose-6P (module M00003, complete in this genome)]
1) Oxaloacetate => Phosphoenolpyruvate. ATP + Oxaloacetate <=> ADP + Phosphoenolpyruvate + CO2 (R00341, EC 4.1.1.49). Catalysed by phosphoenolpyruvate carboxykinase (ATP): T1E_2963.
2) Phosphoenolpyruvate <=> 2-Phospho-D-glycerate. 2-Phospho-D-glycerate <=> Phosphoenolpyruvate + H2O (R00658, EC 4.2.1.11). Catalysed by enolase 1/2/3: eno (T1E_4963).
3) 2-Phospho-D-glycerate <=> 3-Phospho-D-glycerate (R01518, EC 5.4.2.12). Catalysed by 2,3-bisphosphoglycerate-independent phosphoglycerate mutase: pgm (T1E_0187).
4) 3-Phospho-D-glycerate <=> 3-Phospho-D-glyceroyl phosphate. ATP + 3-Phospho-D-glycerate <=> ADP + 3-Phospho-D-glyceroyl phosphate (R01512, EC 2.7.2.3). Catalysed by phosphoglycerate kinase: pgk (T1E_1147).
5) 3-Phospho-D-glyceroyl phosphate <=> D-Glyceraldehyde 3-phosphate. D-Glyceraldehyde 3-phosphate + Orthophosphate + NAD+ <=> 3-Phospho-D-glyceroyl phosphate + NADH + H+ (R01061, EC 1.2.1.12). Catalysed by glyceraldehyde 3-phosphate dehydrogenase (phosphorylating): gap-2 (T1E_1224), gapA (T1E_1986).
6) D-Glyceraldehyde 3-phosphate <=> Glycerone phosphate (R01015, EC 5.3.1.1). Catalysed by triosephosphate isomerase (TIM): tpiA (T1E_0642).
7) Glycerone phosphate + D-Glyceraldehyde 3-phosphate <=> D-Fructose 1,6-bisphosphate. D-Fructose 1,6-bisphosphate <=> Glycerone phosphate + D-Glyceraldehyde 3-phosphate (R01068, EC 4.1.2.13). Catalysed by fructose-bisphosphate aldolase, class II: fda (T1E_1150).
8) D-Fructose 1,6-bisphosphate => D-Fructose 6-phosphate. D-Fructose 1,6-bisphosphate + H2O <=> D-Fructose 6-phosphate + Orthophosphate (R00762, EC 3.1.3.11). Catalysed by fructose-1,6-bisphosphatase I: T1E_4728.

[Pyruvate oxidation, pyruvate => acetyl-CoA (module M00307, complete in this genome)]
1) Pyruvate + Thiamin diphosphate => 2-(alpha-Hydroxyethyl)thiamine diphosphate. Pyruvate + Thiamin diphosphate <=> 2-(alpha-Hydroxyethyl)thiamine diphosphate + CO2 (R00014, EC 1.2.4.1). Catalysed by pyruvate dehydrogenase E1 component: aceE (T1E_2648).
2) 2-(alpha-Hydroxyethyl)thiamine diphosphate + Enzyme N6-(lipoyl)lysine <=> [Dihydrolipoyllysine-residue acetyltransferase] S-acetyldihydrolipoyllysine + Thiamin diphosphate (R03270, EC 1.2.4.1). Catalysed by pyruvate dehydrogenase E1 component: aceE.
3) [Dihydrolipoyllysine-residue acetyltransferase] S-acetyldihydrolipoyllysine <=> Acetyl-CoA + Enzyme N6-(dihydrolipoyl)lysine. Acetyl-CoA + Enzyme N6-(dihydrolipoyl)lysine <=> CoA + [Dihydrolipoyllysine-residue acetyltransferase] S-acetyldihydrolipoyllysine (R02569, EC 2.3.1.12). Catalysed by pyruvate dehydrogenase E2 component (dihydrolipoyllysine-residue acetyltransferase): T1E_3529, acoC (T1E_1533).
- Alternative to steps 1-3: Pyruvate => Acetyl-CoA. Pyruvate + CoA + NAD+ <=> Acetyl-CoA + CO2 + NADH + H+ (R00209, EC 1.2.1.104). Catalysed by pyruvate dehydrogenase E1 component: aceE; dihydrolipoyl dehydrogenase: lpdG (T1E_0427), lpd3 (T1E_3946), lpdV (T1E_5102); pyruvate dehydrogenase E2 component (dihydrolipoyllysine-residue acetyltransferase): T1E_3529, acoC.
4) Enzyme N6-(dihydrolipoyl)lysine <=> Enzyme N6-(lipoyl)lysine. Enzyme N6-(dihydrolipoyl)lysine + NAD+ <=> Enzyme N6-(lipoyl)lysine + NADH + H+ (R07618, EC 1.8.1.4). Catalysed by dihydrolipoyl dehydrogenase: lpdG, lpd3, lpdV.

[Glycolysis (Embden-Meyerhof pathway), glucose => pyruvate (module M00001, partly present)]
1) alpha-D-Glucose => alpha-D-Glucose 6-phosphate. ATP + alpha-D-Glucose <=> ADP + alpha-D-Glucose 6-phosphate (R01786, EC 2.7.1.2). Catalysed by glucokinase: glk (T1E_1988).
2) alpha-D-Glucose 6-phosphate <=> D-Fructose 6-phosphate (R13199, EC 5.3.1.9). Catalysed by glucose-6-phosphate isomerase: pgi (T1E_0627), T1E_3067.
3) D-Fructose 6-phosphate => D-Fructose 1,6-bisphosphate. Reaction R00756 or R05805. No gene is listed for this step.
4) D-Fructose 1,6-bisphosphate <=> Glycerone phosphate + D-Glyceraldehyde 3-phosphate. Reaction R01068 (fda), as in step 7 of module M00003.
5) Glycerone phosphate <=> D-Glyceraldehyde 3-phosphate. Reaction R01015 (tpiA), as in step 6 of module M00003.
6) D-Glyceraldehyde 3-phosphate <=> 3-Phospho-D-glyceroyl phosphate. Reaction R01061 (gap-2, gapA), as in step 5 of module M00003.
7) 3-Phospho-D-glyceroyl phosphate <=> 3-Phospho-D-glycerate. Reaction R01512 (pgk), as in step 4 of module M00003.
8) 3-Phospho-D-glycerate <=> 2-Phospho-D-glycerate. Reaction R01518 (pgm), as in step 3 of module M00003.
9) 2-Phospho-D-glycerate <=> Phosphoenolpyruvate. Reaction R00658 (eno), as in step 2 of module M00003.
10) Phosphoenolpyruvate => Pyruvate. ATP + Pyruvate <=> ADP + Phosphoenolpyruvate (R00200, EC 2.7.1.40). Catalysed by pyruvate kinase: pykA (T1E_0216), ttuE (T1E_3076).

[Further reactions]
- alpha-D-Glucose <=> beta-D-Glucose (R01602, EC 5.1.3.3). Catalysed by aldose 1-epimerase: yphB (T1E_2989).
- beta-D-Glucose => beta-D-Glucose 6-phosphate. ATP + beta-D-Glucose <=> ADP + beta-D-Glucose 6-phosphate (R01600, EC 2.7.1.2). Catalysed by glucokinase: glk.
- alpha-D-Glucose 6-phosphate <=> beta-D-Glucose 6-phosphate (R02739, EC 5.1.3.15, 5.3.1.9). Catalysed by glucose-6-phosphate 1-epimerase: T1E_3982; glucose-6-phosphate isomerase: pgi, T1E_3067.
- alpha-D-Glucose 6-phosphate <=> beta-D-Fructose 6-phosphate (R02740, EC 5.3.1.9). Catalysed by glucose-6-phosphate isomerase: pgi, T1E_3067.
- D-Glyceraldehyde 3-phosphate => 3-Phospho-D-glycerate. D-Glyceraldehyde 3-phosphate + NADP+ + H2O <=> 3-Phospho-D-glycerate + NADPH + H+ (R01058, EC 1.2.1.9). Catalysed by glyceraldehyde-3-phosphate dehydrogenase (NADP+): gapN (T1E_0115).
- Pyruvate <=> Phosphoenolpyruvate. ATP + Pyruvate + H2O <=> AMP + Phosphoenolpyruvate + Orthophosphate (R00199, EC 2.7.9.2). Catalysed by pyruvate, water dikinase: pps (T1E_0073).
- Acetyl-CoA => Acetate. ATP + Acetate + CoA <=> ADP + Acetyl-CoA + Orthophosphate (R00229, EC 6.2.1.13). Catalysed by acetate---CoA ligase (ADP-forming): T1E_1729, yfiQ (T1E_5443).
- Acetate => Acetyl-CoA. ATP + Acetate + CoA <=> AMP + Diphosphate + Acetyl-CoA (R00235, EC 6.2.1.1). Catalysed by acetyl-CoA synthetase: acsA (T1E_0550), acsB (T1E_0628), T1E_4053.
- Acetaldehyde <=> Acetate. Acetaldehyde + NAD+ + H2O <=> Acetate + NADH + H+ (R00710, EC 1.2.1.3). Catalysed by aldehyde dehydrogenase (NAD+): T1E_1733, ald5 (T1E_3939).
- Acetaldehyde <=> Acetate. Acetaldehyde + NADP+ + H2O <=> Acetate + NADPH + H+ (R00711, EC 1.2.1.-). Catalysed by aldehyde dehydrogenase: T1E_2684, T1E_4523.
- Ethanol <=> Acetaldehyde. Ethanol + NADP+ <=> Acetaldehyde + NADPH + H+ (R00746, EC 1.1.1.2). Catalysed by alcohol dehydrogenase (NADP+): yahK (T1E_5253).
- Ethanol <=> Acetaldehyde. Ethanol + NAD+ <=> Acetaldehyde + NADH + H+ (R00754, EC 1.1.1.1). Catalysed by S-(hydroxymethyl)glutathione dehydrogenase / alcohol dehydrogenase: T1E_4967, adhC (T1E_5518); alcohol dehydrogenase, propanol-preferring: adhP (T1E_1466).
- D-Glucose 1-phosphate <=> alpha-D-Glucose 6-phosphate (R00959, EC 5.4.2.2). Catalysed by phosphoglucomutase: celB (T1E_2283); phosphomannomutase / phosphoglucomutase: T1E_3027, T1E_4704.
- Ethanol <=> Acetaldehyde. Ethanol + 2 Ferricytochrome c <=> 2 Ferrocytochrome c + Acetaldehyde + 2 H+ (R05198, EC 1.1.2.8). Catalysed by alcohol dehydrogenase (cytochrome c): T1E_2683, exaA (T1E_2678).
- Ethanol => Acetaldehyde. Ethanol + Ubiquinone <=> Acetaldehyde + Ubiquinol (R09479, EC 1.1.5.5). Catalysed by alcohol dehydrogenase (quinone), cytochrome c subunit: T1E_1804, T1E_5153.

[Compounds on the reference map, across all species]
Pyruvate; Acetyl-CoA; D-Glucose; Acetate; Oxaloacetate; Thiamin diphosphate; Phosphoenolpyruvate; Acetaldehyde; D-Fructose 6-phosphate; D-Glucose 1-phosphate; Glycerone phosphate; D-Glyceraldehyde 3-phosphate; (S)-Lactate; 3-Phospho-D-glycerate; beta-D-Glucose; 3-Phospho-D-glyceroyl phosphate; alpha-D-Glucose; D-Fructose 1,6-bisphosphate; Ethanol; 2-Phospho-D-glycerate; alpha-D-Glucose 6-phosphate; 2,3-Bisphospho-D-glycerate; beta-D-Glucose 6-phosphate; Salicin; 2-(alpha-Hydroxyethyl)thiamine diphosphate; Arbutin; Arbutin 6-phosphate; Salicin 6-phosphate; Enzyme N6-(lipoyl)lysine; Enzyme N6-(dihydrolipoyl)lysine; [Dihydrolipoyllysine-residue acetyltransferase] S-acetyldihydrolipoyllysine

[Modules complete in this genome]
- Glycolysis, core module involving three-carbon compounds (M00002)
- Gluconeogenesis, oxaloacetate => fructose-6P (M00003)
- Pyruvate oxidation, pyruvate => acetyl-CoA (M00307)

[Related pathways]
- Citrate cycle (TCA cycle); Pentose phosphate pathway; Starch and sucrose metabolism; Pyruvate metabolism; Propanoate metabolism
